Organism: Acer truncatum
Source: MapMan bin assignment (PLAZA 5.0)

Genes assigned to this bin (1):
- Atru.chr11.574_Atru.chr11.575

MapMan bin: Cell cycle organisation > organellar DNA replication > genome stability maintenance > DNA translocase (RecG)
Identifier: 13.5.8.2
Parent bin: Cell cycle organisation > organellar DNA replication > genome stability maintenance
